# Safb2
Organism: Rattus norvegicus (translated from human by orthology)
Evidence: text mining, prediction, high-throughput screens or automatic expansion of pathway diagrams; not curated as such by hand
Identifier: A0A8I6AJV7

Text-mined or predicted regulation:
Csnk1e acts on Safb2 [NetworKIN; PMID 17570479]
Csnk2a2 acts on Safb2 [NetworKIN; PMID 17570479]
Gsk3b acts on Safb2 [NetworKIN; PMID 17570479]
Prkdc acts on Safb2 [NetworKIN; PMID 17570479]
A6HC66 regulates transcription of Safb2 [PAZAR, DoRothEA confidence D; PMID 21447827]
Transcription factors without a cited paper, each regulates transcription of Safb2: A0A8I5ZMQ8, A6IHU9, Egr1, Foxa1, Hnf4a, Tfap2c [PAZAR, DoRothEA confidence D]; A0A8I5ZPH2 [ReMap, DoRothEA confidence D]; Nrf1, Yy1 [ENCODE-proximal]